A KEGG organism pathway
Organism: Carboxydothermus hydrogenoformans (Prokaryotes > Bacteria > Clostridia > Carboxydothermus)
The steps and any description are KEGG's general ones. This genome's genes are matched to them by orthology.

## Reactions
  L-Aspartate => 4-Phospho-L-aspartate. ATP + L-Aspartate <=> ADP + 4-Phospho-L-aspartate (R00480, EC 2.7.2.4). Catalysed by aspartate kinase: CHY_1155, CHY_1909.
  Sulfate => Adenylyl sulfate. ATP + Sulfate <=> Diphosphate + Adenylyl sulfate (R00529, EC 2.7.7.4). Catalysed by sulfate adenylyltransferase: saT (CHY_2689).
  Pyruvate + L-Aspartate 4-semialdehyde => (2S,4S)-4-Hydroxy-2,3,4,5-tetrahydrodipicolinate. L-Aspartate 4-semialdehyde + Pyruvate <=> (2S,4S)-4-Hydroxy-2,3,4,5-tetrahydrodipicolinate + H2O (R10147, EC 4.3.3.7). Catalysed by 4-hydroxy-tetrahydrodipicolinate synthase: dapA1 (CHY_1156).
  (2S,4S)-4-Hydroxy-2,3,4,5-tetrahydrodipicolinate => 2,3,4,5-Tetrahydrodipicolinate. 2,3,4,5-Tetrahydrodipicolinate + NAD+ + H2O <=> (2S,4S)-4-Hydroxy-2,3,4,5-tetrahydrodipicolinate + NADH + H+ (R04198, EC 1.17.1.8). Catalysed by 4-hydroxy-tetrahydrodipicolinate reductase: dapB (CHY_1151).
  (2S,4S)-4-Hydroxy-2,3,4,5-tetrahydrodipicolinate => 2,3,4,5-Tetrahydrodipicolinate. 2,3,4,5-Tetrahydrodipicolinate + NADP+ + H2O <=> (2S,4S)-4-Hydroxy-2,3,4,5-tetrahydrodipicolinate + NADPH + H+ (R04199, EC 1.17.1.8). Catalysed by 4-hydroxy-tetrahydrodipicolinate reductase: dapB.
  (S)-4-Hydroxymandelate => 4-Hydroxyphenylglyoxylate. (S)-4-Hydroxymandelate + Oxygen <=> 4-Hydroxyphenylglyoxylate + Hydrogen peroxide (R06633, EC 1.1.3.46). Catalysed by 4-hydroxymandelate oxidase: CHY_0269, CHY_1319.

## Other genes on the map
  asd (CHY_1154): aspartate-semialdehyde dehydrogenase [K00133; EC 1.2.1.11]

## Compounds on the reference map, across all species
S-Adenosyl-L-methionine; Pyruvate; L-Aspartate; Sulfate; L-Arginine; L-Serine; L-Tyrosine; L-Threonine; Adenylyl sulfate; L-Aspartate 4-semialdehyde; Isonocardicin A; 3-(4-Hydroxyphenyl)pyruvate; Nocardicin E; Nocardicin A; 4-Phospho-L-aspartate; (S)-4-Hydroxymandelate; 4-Hydroxyphenylglyoxylate; 2,3,4,5-Tetrahydrodipicolinate; N-Acetyl-L-2-amino-6-oxopimelate; L-4-Hydroxyphenylglycine; SQ 26180; Nocardicin C; Isonocardicin C; Nocardicin G; (2S,4S)-4-Hydroxy-2,3,4,5-tetrahydrodipicolinate; C20911; C20912; C20913; C20914; C20915; C20916; Tabtoxin; Tabtoxinine-beta-lactam; Isotabtoxin; Tabtoxinine-delta-lactam; N1-Acetyl-tabtoxinine-beta-lactam; Sulfazecin; MM 42842; 3alpha-Hydroxy-3-aminoacylmonobactamic acid

The pathway described above: Monobactam biosynthesis - Carboxydothermus hydrogenoformans
KEGG pathway chy00261
Class: Metabolism > Biosynthesis of other secondary metabolites

Monobactams are beta-lactam antibiotics containing a monocyclic beta-lactam nucleus, which is structurally different from penicillin and cephalosporin core structures with another fused ring. This diagram shows biosynthesis of nocardicin A, a naturally occurring monobactam, via the pentapeptide formed by condensation of L-4-hydroxyphenylglycine (L-pHPG), L-arginine and L-serine. Other naturally occurring monobactams are also shown but the biosynthetic pathway is not yet fully characterized. Sulfazecin and other 3-aminomonobactamic acid derivatives are derived from serine or threonine, and tabtoxinine-beta-lactam is a phytotoxin. Aztreonam, a synthetic monobactam originally isolated as SQ 26,180 from Chromobacterium violaceum, is the first clinically used monobactam.

## Related pathways
  Alanine, aspartate and glutamate metabolism; Glycine, serine and threonine metabolism; Lysine biosynthesis; Phenylalanine, tyrosine and tryptophan biosynthesis
